# PH01005036G0050 targets

Organism: Phyllostachys heterocycla
Source: PlantRegMap
Method: promoter scan with the factor's binding motif, no further support

Genes with the motif in their promoter (268):
PH01003169G0070, PH01000171G0620, PH01000017G0730, PH01000253G0540, PH01002973G0070, PH01000390G0500, PH01001693G0120, PH01001526G0340, PH01002112G0040, PH01000603G0020, PH01001911G0050, PH01007294G0050, PH01001528G0360, PH01003816G0040, PH01001712G0250, PH01001522G0190, PH01001400G0220, PH01001026G0620, PH01002711G0230, PH01000193G0290, PH01002101G0190, PH01005328G0020, PH01001573G0280, PH01000348G0950, PH01001025G0280,
PH01001725G0380, PH01002017G0080, PH01006274G0070, PH01000369G0580, PH01001058G0570, PH01000026G0390, PH01000740G0150, PH01000502G0260, PH01000185G1250, PH01001984G0250, PH01001490G0140, PH01002712G0070, PH01001853G0030, PH01000365G0310, PH01000002G0790, PH01001528G0160, PH01001274G0100, PH01000466G0160, PH01003874G0020, PH01000126G1280, PH01002102G0100, PH01000480G0710, PH01002262G0290, PH01002112G0300, PH01000679G0550,
PH01000408G0360, PH01000957G0160, PH01001988G0330, PH01000307G0790, PH01001332G0050, PH01001723G0390, PH01000968G0350, PH01000663G0530, PH01001597G0070, PH01001340G0200, PH01000045G1230, PH01005285G0080, PH01001311G0460, PH01001609G0330, PH01000426G0150, PH01000889G0600, PH01000160G0780, PH01000202G0040, PH01000041G1890, PH01000818G0590, PH01000543G0780, PH01000294G0330, PH01001589G0340, PH01001826G0250, PH01000030G0070,
PH01001328G0400, PH01000194G0820, PH01002880G0220, PH01000277G0530, PH01002013G0170, PH01001157G0380, PH01003398G0020, PH01000295G0180, PH01000429G0400, PH01001919G0100, PH01001731G0300, PH01000228G1280, PH01002125G0220, PH01000683G0020, PH01003060G0220, PH01001634G0130, PH01159023G0010, PH01001938G0210, PH01001523G0230, PH01000512G0490, PH01000030G1770, PH01001020G0330, PH01000785G0650, PH01000223G0830, PH01002958G0060,
PH01000355G0940, PH01000115G0630, PH01000478G0130, PH01000078G0730, PH01001286G0020, PH01000731G0500, PH01000875G0210, PH01000040G0090, PH01000009G2750, PH01001980G0220, PH01003977G0050, PH01004336G0140, PH01000840G0650, PH01001057G0520, PH01000447G0740, PH01156689G0010, PH01001693G0110, PH01000443G0530, PH01000589G0910, PH01100957G0010, PH01002082G0230, PH01002957G0080, PH01000046G0840, PH01000020G1390, PH01000286G0630,
PH01004193G0100, PH01009819G0010, PH01001281G0350, PH01003304G0200, PH01000384G0030, PH01000650G0350, PH01000192G0550, PH01000239G0570, PH01000440G0880, PH01000294G0300, PH01161416G0010, PH01000317G0230, PH01001837G0230, PH01000036G2310, PH01001988G0020, PH01000040G0020, PH01001521G0050, PH01002606G0020, PH01000834G0490, PH01002685G0120, PH01000871G0470, PH01001339G0500, PH01001332G0240, PH01000117G0560, PH01003284G0030,
PH01004397G0010, PH01000309G0180, PH01000017G1210, PH01001776G0230, PH01000836G0340, PH01002571G0260, PH01003081G0090, PH01000127G0300, PH01000359G0870, PH01000069G1200, PH01003629G0160, PH01000120G0370, PH01000337G0640, PH01001239G0360, PH01002711G0020, PH01000290G0320, PH01000220G1270, PH01002518G0320, PH01000312G0930, PH01001243G0350, PH01000088G0180, PH01001260G0230, PH01000013G1830, PH01003465G0180, PH01000235G0680,
PH01000760G0090, PH01000722G0190, PH01000701G0520, PH01005794G0050, PH01003295G0200, PH01001053G0180, PH01001812G0250, PH01004313G0130, PH01000917G0090, PH01001789G0250, PH01000553G0120, PH01003649G0010, PH01000080G0350, PH01000859G0220, PH01000276G0830, PH01002462G0120, PH01002801G0250, PH01000985G0410, PH01005434G0050, PH01000641G0240, PH01000064G2060, PH01000050G0820, PH01001478G0050, PH01000007G3590, PH01000664G0560,
PH01000628G0560, PH01001297G0380, PH01000360G0500, PH01002518G0280, PH01000457G0960, PH01002010G0170, PH01001634G0120, PH01001299G0390, PH01002237G0170, PH01000589G0060, PH01000028G1930, PH01000901G0710, PH01003977G0150, PH01000543G0910, PH01000563G0650, PH01002207G0300, PH01000316G0170, PH01000275G1080, PH01004696G0070, PH01000659G0320, PH01000022G1070, PH01001996G0050, PH01000010G1080, PH01002755G0070, PH01002132G0040,
PH01000078G0890, PH01003625G0030, PH01000744G0080, PH01000394G0420, PH01000915G0690, PH01000477G0860, PH01001374G0460, PH01001046G0310, PH01001974G0240, PH01000000G5630, PH01000299G0480, PH01003255G0060, PH01002985G0130, PH01000527G0910, PH01000559G0330, PH01001300G0540, PH01001339G0510, PH01000013G2450, PH01000547G0230, PH01000225G0600, PH01000385G0690, PH01001881G0090, PH01003839G0040, PH01003594G0070, PH01000106G1130,
PH01002638G0020, PH01001023G0120, PH01002841G0220, PH01000020G1430, PH01000895G0300, PH01000673G0050, PH01000915G0680, PH01002244G0340, PH01005035G0040, PH01003773G0220, PH01072491G0010, PH01000447G0520, PH01000174G0920, PH01001325G0140, PH01000500G0520, PH01001359G0150, PH01001710G0170, PH01000254G0550
